EMBL GEMs Rhizobium oryzae CGMCC 1 7048: Citric Acid Cycle
Organism: Rhizobium oryzae CGMCC 1 7048
11 reactions and 14 genes.
The model file names no subsystems; reactions are grouped by the subsystem or pathway that their identifiers have in BiGG, VMH, KEGG or MetaCyc, so a group may be only a fragment of its pathway.

reaction | equation | compartment | EC | gene rule | PMID
AKGDb: Oxoglutarate dehydrogenase (dihydrolipoamide S-succinyltransferase) | CoA + S Succinyldihydrolipoamide -> Succinyl-CoA + Dihydrolipoamide | cytosol | 2.3.1.61 | WP_075628095.1 or WP_092742427.1 | -
SUCOAS: Succinyl-CoA synthetase (ADP-forming) | ATP + CoA + Succinate <-> ADP + Phosphate + Succinyl-CoA | cytosol | 6.2.1.5 | WP_075628097.1 and WP_075628099.1 | -
FUM: Fumarase | Fumarate + H2O <-> L-Malate | cytosol | 4.2.1.2 | WP_075626462.1 | -
MDH: Malate dehydrogenase | L-Malate + NAD+ <-> H+ + NADH + Oxaloacetate | cytosol | 1.1.1.37 | WP_075627923.1 or WP_075628100.1 | -
CS: Citrate synthase | Acetyl-CoA + H2O + Oxaloacetate -> Citrate + CoA + H+ | cytosol | 2.3.3.3 | WP_075627212.1 or WP_075627213.1 or WP_075627774.1 | -
ACONT: Aconitase | Citrate <-> Isocitrate | cytosol | 4.2.1.3 | WP_075627244.1 | -
ACONTb: Aconitase (half-reaction B, Isocitrate hydro-lyase) | Cis-Aconitate + H2O <-> Isocitrate | cytosol | 4.2.1.3 | WP_075627244.1 | -
ICDHyr: Isocitrate dehydrogenase (NADP) | Isocitrate + NADP+ <-> 2-Oxoglutarate + CO2 + NADPH | cytosol | 1.1.1.42 | WP_075627695.1 | -
ACONTa: Aconitase (half-reaction A, Citrate hydro-lyase) | Citrate <-> Cis-Aconitate + H2O | cytosol | 4.2.1.3 | WP_075627244.1 | -
MDH2: Malate dehydrogenase (ubiquinone 8 as acceptor) | L-Malate + Ubiquinone-8 -> Oxaloacetate + Ubiquinol-8 | cytosol | - | WP_092742165.1 | -
SUCD1: Succinate dehydrogenase | FADH2 + Fumarate -> FAD + Succinate | cytosol | 1.3.5.1 | WP_075629777.1 | -

Genes: WP_075627244.1, WP_075628095.1, WP_092742427.1, WP_075627212.1, WP_075627213.1, WP_075627774.1, WP_075626462.1, WP_075627695.1, WP_075627923.1, WP_075628100.1, WP_092742165.1, WP_075629777.1, WP_075628097.1, WP_075628099.1